NAD(+) biosynthesis in Candidatus Galacturonatibacter soehngenii

Class: Cofactor biosynthesis. Proteins placed by automatic annotation (unreviewed entries).

Sub-pathway: iminoaspartate from L-aspartate (oxidase route)
Step 1 of 1: L-aspartate oxidase (EC 1.4.3.16). Genes: F7O84_03345 (A0A7V7UCP8)
  L-aspartate + O2 = iminosuccinate + H2O2 [RHEA:25876]

Sub-pathway: nicotinate D-ribonucleotide from nicotinate
Step 1 of 1: nicotinate phosphoribosyltransferase (EC 6.3.4.21). Genes: F7O84_16230 (A0A7V7UB40)
  5-phospho-alpha-D-ribose 1-diphosphate + nicotinate + ATP + H2O = nicotinate beta-D-ribonucleotide + ADP + phosphate + diphosphate [RHEA:36163]

Sub-pathway: quinolinate from iminoaspartate
Step 1 of 1: quinolinate synthase (EC 2.5.1.72). Genes: nadA (F7O84_03340, A0A7V7UC87)
  iminosuccinate + dihydroxyacetone phosphate = quinolinate + phosphate + 2 H2O + H(+) [RHEA:25888]

Sub-pathway: nicotinate D-ribonucleotide from quinolinate
Step 1 of 1: nicotinate-nucleotide diphosphorylase (carboxylating) (EC 2.4.2.19). Genes: nadC (F7O84_03350, A0A7V7QNK3)
  nicotinate beta-D-ribonucleotide + CO2 + diphosphate = quinolinate + 5-phospho-alpha-D-ribose 1-diphosphate + 2 H(+) [RHEA:12733]

Sub-pathway: deamido-NAD(+) from nicotinate D-ribonucleotide
Step 1 of 1: nicotinate-nucleotide adenylyltransferase (EC 2.7.7.18). Genes: nadD (F7O84_04030, A0A7V7QLW5)
  nicotinate beta-D-ribonucleotide + ATP + H(+) = deamido-NAD(+) + diphosphate [RHEA:22860]

Sub-pathway: NAD(+) from deamido-NAD(+) (L-Gln route)
Step 1 of 1: NAD(+) synthase (glutamine-hydrolyzing) (EC 6.3.5.1). Genes: nadE (F7O84_11150, A0A7V7UBY5)
  deamido-NAD(+) + L-glutamine + ATP + H2O = L-glutamate + AMP + diphosphate + NAD(+) + H(+) [RHEA:24384]
